A KEGG organism pathway
Organism: Nostoc punctiforme (Prokaryotes > Bacteria > Cyanobacteriota > Nostoc)
Projected from a reference pathway through KEGG orthologs, so not all of it need apply to this organism.

## Reactions
* L-Asparagine => L-Aspartate. L-Asparagine + H2O <=> L-Aspartate + Ammonia (R00485, EC 3.5.1.1). Catalysed by L-asparaginase: Npun_R4339; L-asparaginase / beta-aspartyl-peptidase: Npun_F0225, Npun_R0909.
* 3-Cyano-L-alanine => gamma-Glutamyl-beta-cyanoalanine. 3-Cyano-L-alanine + L-Glutamate <=> gamma-Glutamyl-beta-cyanoalanine + H2O (R03970, EC 2.3.2.2). Catalysed by gamma-glutamyltranspeptidase / glutathione hydrolase: Npun_F2660.
* 3-Aminopropiononitrile => gamma-Glutamyl-beta-aminopropiononitrile. 3-Aminopropiononitrile + L-Glutamate <=> gamma-Glutamyl-beta-aminopropiononitrile + H2O (R03971, EC 2.3.2.2). Catalysed by gamma-glutamyltranspeptidase / glutathione hydrolase: Npun_F2660.
* Glycine <=> L-Serine. 5,10-Methylenetetrahydrofolate + Glycine + H2O <=> Tetrahydrofolate + L-Serine (R00945, EC 2.1.2.1). Catalysed by glycine hydroxymethyltransferase: Npun_F5156.

This pathway is Cyanoamino acid metabolism - Nostoc punctiforme.
KEGG pathway npu00460
Class: Metabolism > Metabolism of other amino acids
